MAPK signaling pathway - Molothrus aeneus (bronzed cowbird)
KEGG pathway maen04010
Organism: Molothrus aeneus (bronzed cowbird) (Eukaryotes > Animals > Birds > Passeriformes)
Derived from the reference map by orthology, which does not show that the pathway is active here.
Only part of this genome's gene assignments is listed here.
Class: Environmental Information Processing > Signal transduction

The mitogen-activated protein kinase (MAPK) cascade is a highly conserved module that is involved in various cellular functions, including cell proliferation, differentiation and migration. Mammals express at least four distinctly regulated groups of MAPKs, extracellular signal-related kinases (ERK)-1/2, Jun amino-terminal kinases (JNK1/2/3), p38 proteins (p38alpha/beta/gamma/delta) and ERK5, that are activated by specific MAPKKs: MEK1/2 for ERK1/2, MKK3/6 for the p38, MKK4/7 (JNKK1/2) for the JNKs, and MEK5 for ERK5. Each MAPKK, however, can be activated by more than one MAPKKK, increasing the complexity and diversity of MAPK signalling. Presumably each MAPKKK confers responsiveness to distinct stimuli. For example, activation of ERK1/2 by growth factors depends on the MAPKKK c-Raf, but other MAPKKKs may activate ERK1/2 in response to pro-inflammatory stimuli.

Interactions and regulation (reference wiring, genes placed by orthology)
Key: -> activation, -| inhibition, => induced expression, =| repressed expression, --- binding, -+- dissociation, ..> indirect effect, -/- lost interaction, ... state change.
3',5'-Cyclic AMP -> RAPGEF2; PRKACB
RAPGEF2 -> KRAS group (KRAS, NRAS, RRAS2, MRAS)
KRAS group -> BRAF; RAF1
RAF1 phosphorylates MAP2K1 and MAP2K2
MAP2K2 phosphorylates MAPK1
MAPK1 --- LAMTOR3
MAPK1 phosphorylates MAPT, 136557477 [PLA2G4], MKNK1/MKNK2, RPS6KA3 group (RPS6KA3, RPS6KA2, RPS6KA6, RPS6KA1), ELK4 and the complex of MYC + MAX
LAMTOR3 --- MAP2K1; MAP2K2
MAP2K1 phosphorylates MAPK1
RPS6KA3 group phosphorylates ATF4
MKNK1/MKNK2 phosphorylates ATF4
BRAF phosphorylates MAP2K1 and MAP2K2
PRKACB phosphorylates RAP1B
RAP1B -> BRAF
Diacylglycerol -> PRKCA/PRKCB; PRKACB
PRKCA/PRKCB phosphorylates KRAS group and RAF1
CACNA1B group (CACNA1B, CACNA1C, CACNA1D, CACNA1E, CACNA1G, CACNA1S, CACNA2D3, CACNG1, CACNG3, CACNG5) is linked to RASGRF1/RASGRF2 and RASGRP1/RASGRP3 via Calcium cation
RASGRP1/RASGRP3 -> KRAS group
RASGRF1/RASGRF2 -> KRAS group
EGF group (EGF, AREG, FGF1, FGF9, FGF5, FGF6, FGF4, FGF3, FGF8, FGF7, FGF16, FGF18, FGF10, FGF23, NGF, BDNF, NTF3, INS, IGF1, IGF2, PDGFA, PDGFC, PDGFD, CSF1, KITLG, VEGFA, PGF, VEGFC, VEGFD, HGF, ANGPT1, ANGPT2, ANGPT4, EFNA2, EFNA1, EFNA4, EFNA3, EFNA5, ARTN) -> EGFR group (EGFR, ERBB2, ERBB3, ERBB4, FGFR1, FGFR2, FGFR3, FGFR4, NGFR, NTRK1, NTRK2, IGF1R, PDGFRA, PDGFRB, CSF1R, KIT, FLT3, FLT1, FLT4, KDR, MET, TEK, EPHA2, RET, 136562532 [FLT1])
GNG12 -> RASA2
RASA2 -| KRAS group
SOS1/SOS2 --- GRB2
SOS1/SOS2 -> KRAS group
GRB2 --- EGFR group
NF1 -| KRAS group
RASA1 -| KRAS group
PTPN5/DUSP3 -| MAPK1 (dephosphorylation)
DUSP1 group (DUSP1, DUSP4, DUSP16, DUSP8, DUSP5, DUSP7, DUSP6) -| MAPK1 (dephosphorylation)
HSPA8 -| MAPK10/MAPK8/MAPK9
MAPK10/MAPK8/MAPK9 --- CRKL/CRK
MAPK10/MAPK8/MAPK9 phosphorylates JUN/FOS and JUND
MAPK10/MAPK8/MAPK9 -| NFATC1; NFATC3 (phosphorylation)
PPP3CA group (PPP3CA, PPP3CB, PPP3CC, PPP3R1) dephosphorylates NFATC1 and NFATC3
ELK4 => FOS
CDC42/RAC2 -> PAK2
PAK2 phosphorylates MAP3K2/MAP3K3/136560353 [MAP3K3]
MAP3K9 phosphorylates MAP2K7
MAP2K7 phosphorylates MAPK10/MAPK8/MAPK9
PPM1A -| MAP2K3; MAP2K7; MAP2K4 (dephosphorylation)
MAP2K4 --- CRKL/CRK; ARRB1
MAP2K4 phosphorylates MAPK10/MAPK8/MAPK9
MAP2K3 phosphorylates MAPK11 group (MAPK11, MAPK12, MAPK13, MAPK14)
MAPK11 group phosphorylates ELK4, MAX, MEF2C, MAPKAPK5 and MAPKAPK2/MAPKAPK3
MAPKAPK2/MAPKAPK3 phosphorylates ATF4
MAPK8IP1 --- MAPK10/MAPK8/MAPK9; MAP2K7
DUSP4 group (DUSP4, DUSP16, DUSP8, DUSP5, DUSP7) -| MAPK10/MAPK8/MAPK9; MAPK11 group (dephosphorylation)
MECOM -| MAPK10/MAPK8/MAPK9
IL1B -> IL1RAP/136553598 [IL1R1]
IL1RAP/136553598 [IL1R1] -> MYD88
MYD88 -> IRAK4
IRAK4 -> TRAF6 (indirect effect)
TRAF6 --- TAB1
TAB1 -> MAP3K7
MAP3K7 phosphorylates MAP3K14, CHUK/IKBKB/IKBKG, MAP2K3 and NLK
CHUK/IKBKB/IKBKG ..> NFKB1/NFKB2/RELA
MAP3K14 ..> NFKB1/NFKB2/RELA
MAP3K14 phosphorylates CHUK/IKBKB/IKBKG
FASLG -> FAS
TGFB2/TGFB3 -> TGFBR2/TGFBR1/136558953 [TGFBR2]
TNFRSF1A is linked to TRADD (relation type not given)
TRADD -> TRAF2
TRADD -> CASP3 (indirect effect)
CASP3 -> STK4; PAK2
TRAF2 -> MAP3K5; TAB1
MAP3K5 phosphorylates MAP2K3
MAP3K20 phosphorylates MAP2K7
AKT3/AKT1/AKT2 -| MAP3K5; MAP2K4 (phosphorylation)
PTPN5/DUSP3 -| MAPK10/MAPK8/MAPK9; MAPK11 group (dephosphorylation)
GADD45A/GADD45B/GADD45G -> MAP3K4
MAP3K4 -> MAP2K3 (phosphorylation)
TAB2 --- TRAF6
TAB2 -> MAP3K7
TAOK3/TAOK1 -> MAP2K3 (phosphorylation)
PPM1B -| MAP3K7 (dephosphorylation)

Genes
CASP3 (136555557): caspase 3 [K02187; EC 3.4.22.56]
NFKB1 (136555478): nuclear factor NF-kappa-B p105 subunit [K02580]
NGF (136566361): nerve growth factor, beta [K02582]
NGFR (136567498): tumor necrosis factor receptor superfamily member 16 [K02583]
PRKCA (136566632): classical protein kinase C alpha type [K02677; EC 2.7.11.13]
SOS1 (136554445): son of sevenless [K03099]
SOS2 (136557868): son of sevenless [K03099]
TNFRSF1A (136569186): tumor necrosis factor receptor superfamily member 1A [K03158]
TRADD (136561381): tumor necrosis factor receptor type 1-associated DEATH domain protein [K03171]
TRAF2 (136564649): TNF receptor-associated factor 2 [K03173; EC 2.3.2.27]
TRAF6 (136557437): TNF receptor-associated factor 6 [K03175; EC 2.3.2.27]
NTRK1 (136568086): neurotrophic tyrosine kinase receptor type 1 [K03176; EC 2.7.10.1]
HSPA8 (136565631): heat shock 70kDa protein 1/6/8 [K03283]
PRKACB (136560339): protein kinase A [K04345; EC 2.7.11.11]
GNG12 (136560033): guanine nucleotide-binding protein G(I)/G(S)/G(O) subunit gamma-12 [K04347]
PPP3CA (136555481): serine/threonine-protein phosphatase 2B catalytic subunit [K04348; EC 3.1.3.16]
PPP3CB (136559229): serine/threonine-protein phosphatase 2B catalytic subunit [K04348; EC 3.1.3.16]
PPP3CC (136567718): serine/threonine-protein phosphatase 2B catalytic subunit [K04348; EC 3.1.3.16]
RASGRF1 (136562345): Ras-specific guanine nucleotide-releasing factor 1 [K04349]
RASGRP1 (136558151): RAS guanyl-releasing protein 1 [K04350]
RASA1 (136569454): Ras GTPase-activating protein 1 [K04352]
BDNF (136557849): brain-derived neurotrophic factor [K04355]
NTF3 (136568380): neurotrophin 3 [K04356]
EGF (136555448): epidermal growth factor [K04357]
FGF9 (136553356): fibroblast growth factor [K04358]
FGF5 (136555846): fibroblast growth factor [K04358]
FGF6 (136557075): fibroblast growth factor [K04358]
FGF4 (136558363): fibroblast growth factor [K04358]
FGF3 (136558374): fibroblast growth factor [K04358]
FGF8 (136559507): fibroblast growth factor [K04358]
FGF7 (136562311): fibroblast growth factor [K04358]
FGF16 (136562644): fibroblast growth factor [K04358]
FGF18 (136563040): fibroblast growth factor [K04358]
FGF10 (136568860): fibroblast growth factor [K04358]
PDGFA (136563302): platelet-derived growth factor subunit A [K04359]
NTRK2 (136569292): neurotrophic tyrosine kinase receptor type 2 [K04360; EC 2.7.10.1]
EGFR (136571707): epidermal growth factor receptor [K04361; EC 2.7.10.1]
FGFR1 (136567545): fibroblast growth factor receptor 1 [K04362; EC 2.7.10.1]
PDGFRA (136555601): platelet-derived growth factor receptor alpha [K04363; EC 2.7.10.1]
GRB2 (136566440): growth factor receptor-bound protein 2 [K04364]
BRAF (136556504): B-Raf proto-oncogene serine/threonine-protein kinase [K04365; EC 2.7.11.1]
RAF1 (136561708): RAF proto-oncogene serine/threonine-protein kinase [K04366; EC 2.7.11.1]
MAP2K1 (136561931): mitogen-activated protein kinase kinase 1 [K04368; EC 2.7.12.2]
MAP2K2 (136566876): mitogen-activated protein kinase kinase 2 [K04369; EC 2.7.12.2]
LAMTOR3 (136555484): ragulator complex protein LAMTOR3 [K04370]
MAPK1 (136564195): mitogen-activated protein kinase 1/3 [K04371; EC 2.7.11.24]
MKNK1 (136560101): MAP kinase interacting serine/threonine kinase [K04372; EC 2.7.11.1]
MKNK2 (136566858): MAP kinase interacting serine/threonine kinase [K04372; EC 2.7.11.1]
RPS6KA3 (136553704): ribosomal protein S6 kinase alpha-1/2/3/6 [K04373; EC 2.7.11.1]
RPS6KA2 (136554611): ribosomal protein S6 kinase alpha-1/2/3/6 [K04373; EC 2.7.11.1]
RPS6KA6 (136562465): ribosomal protein S6 kinase alpha-1/2/3/6 [K04373; EC 2.7.11.1]
RPS6KA1 (136565824): ribosomal protein S6 kinase alpha-1/2/3/6 [K04373; EC 2.7.11.1]
ATF4 (136556987): cyclic AMP-dependent transcription factor ATF-4 [K04374]
ELK4 (136566346): ETS domain-containing protein Elk-4 [K04376]
MYC (136555569): Myc proto-oncogene protein [K04377]
FOS (136557657): proto-oncogene protein c-fos [K04379]
MAPT (136567375): microtubule-associated protein tau [K04380]
136553598: interleukin 1 receptor type I [K04386]
136558953: TGF-beta receptor type-2 [K04388; EC 2.7.11.30]
TGFBR2 (136571071): TGF-beta receptor type-2 [K04388; EC 2.7.11.30]
FASLG (136559809): tumor necrosis factor ligand superfamily member 6 [K04389]
FAS (136559532): tumor necrosis factor receptor superfamily member 6 [K04390]
CDC42 (136565490): cell division control protein 42 [K04393]
GADD45A (136560073): growth arrest and DNA-damage-inducible protein [K04402]
GADD45B (136567031): growth arrest and DNA-damage-inducible protein [K04402]
GADD45G (136568901): growth arrest and DNA-damage-inducible protein [K04402]
TAB1 (136556877): TAK1-binding protein 1 [K04403]
TAB2 (136554674): TAK1-binding protein 2 [K04404]
MAP4K3 (136554446): mitogen-activated protein kinase kinase kinase kinase 3 [K04406; EC 2.7.11.1]
MAP4K4 (136553597): mitogen-activated protein kinase kinase kinase kinase 4 [K04407; EC 2.7.11.1]
NRK (136562457): mitogen-activated protein kinase kinase kinase kinase 4 [K04407; EC 2.7.11.1]
PAK2 (136560556): p21-activated kinase 2 [K04410; EC 2.7.11.1]
STK4 (136563748): serine/threonine kinase 4 [K04411]
MAP3K9 (136557550): mitogen-activated protein kinase kinase kinase 9 [K04417; EC 2.7.11.25]
MAP3K2 (136558652): mitogen-activated protein kinase kinase kinase 2 [K04420; EC 2.7.11.25]
136560353: mitogen-activated protein kinase kinase kinase 3 [K04421; EC 2.7.11.25]
MAP3K3 (136567314): mitogen-activated protein kinase kinase kinase 3 [K04421; EC 2.7.11.25]
MAP3K20 (136558634): sterile alpha motif and leucine zipper containing kinase AZK [K04424; EC 2.7.11.25]
MAP3K5 (136553924): mitogen-activated protein kinase kinase kinase 5 [K04426; EC 2.7.11.25]
MAP3K7 (136555014): mitogen-activated protein kinase kinase kinase 7 [K04427; EC 2.7.11.25]
MAP3K4 (136554601): mitogen-activated protein kinase kinase kinase 4 [K04428; EC 2.7.11.25]
TAOK3 (136564434): thousand and one amino acid protein kinase [K04429; EC 2.7.11.1]
TAOK1 (136565099): thousand and one amino acid protein kinase [K04429; EC 2.7.11.1]
MAP2K4 (136566428): mitogen-activated protein kinase kinase 4 [K04430; EC 2.7.12.2]
MAP2K7 (136569940): mitogen-activated protein kinase kinase 7 [K04431; EC 2.7.12.2]
MAP2K3 (136563579): mitogen-activated protein kinase kinase 3 [K04432; EC 2.7.12.2]
MAPK8IP1 (136557723): mitogen-activated protein kinase 8 interacting protein 1 [K04434]
CRKL (136564265): C-crk adapter molecule crk [K04438]
CRK (136565017): C-crk adapter molecule crk [K04438]
ARRB1 (136571517): beta-arrestin [K04439]
MAPK10 (136555388): mitogen-activated protein kinase 8/9/10 (c-Jun N-terminal kinase) [K04440; EC 2.7.11.24]
MAPK8 (136559758): mitogen-activated protein kinase 8/9/10 (c-Jun N-terminal kinase) [K04440; EC 2.7.11.24]
MAPK9 (136563238): mitogen-activated protein kinase 8/9/10 (c-Jun N-terminal kinase) [K04440; EC 2.7.11.24]
MAPK11 (136557093): p38 MAP kinase [K04441; EC 2.7.11.24]
MAPK12 (136557094): p38 MAP kinase [K04441; EC 2.7.11.24]
MAPK13 (136566320): p38 MAP kinase [K04441; EC 2.7.11.24]
MAPK14 (136566321): p38 MAP kinase [K04441; EC 2.7.11.24]
MAPKAPK5 (136564333): mitogen-activated protein kinase-activated protein kinase 5 [K04442; EC 2.7.11.1]
MAPKAPK2 (136566352): mitogen-activated protein kinase-activated protein kinase 2 [K04443; EC 2.7.11.1]
MAPKAPK3 (136561810): mitogen-activated protein kinase-activated protein kinase 3 [K04444; EC 2.7.11.1]
NFATC1 (136553473): nuclear factor of activated T-cells, cytoplasmic 1 [K04446]
JUN (136559918): transcription factor AP-1 [K04448]
JUND (136566838): transcription factor jun-D [K04449]
MAX (136557524): Max protein [K04453]
MEF2C (136568579): MADS-box transcription enhancer factor 2C [K04454]
AKT3 (136554554): RAC serine/threonine-protein kinase [K04456; EC 2.7.11.1]
AKT1 (136557839): RAC serine/threonine-protein kinase [K04456; EC 2.7.11.1]
AKT2 (136569570): RAC serine/threonine-protein kinase [K04456; EC 2.7.11.1]
PPM1A (136558090): protein phosphatase 1A [K04457; EC 3.1.3.16]
DUSP4 (136555425): dual specificity protein phosphatase [K04459; EC 3.1.3.16, 3.1.3.48]
DUSP16 (136556434): dual specificity protein phosphatase [K04459; EC 3.1.3.16, 3.1.3.48]
DUSP8 (136558387): dual specificity protein phosphatase [K04459; EC 3.1.3.16, 3.1.3.48]
DUSP5 (136559389): dual specificity protein phosphatase [K04459; EC 3.1.3.16, 3.1.3.48]
DUSP7 (136561582): dual specificity protein phosphatase [K04459; EC 3.1.3.16, 3.1.3.48]
PPM1B (136554494): protein phosphatase 1B [K04461; EC 3.1.3.16]
MECOM (136560790): [histone H3]-lysine9 N-methyltransferase (ecotropic virus integration site 1 protein) [K04462; EC 2.1.1.367]
MAP3K14 (136567444): mitogen-activated protein kinase kinase kinase 14 [K04466; EC 2.7.11.25]
CHUK (136559336): inhibitor of nuclear factor kappa-B kinase subunit alpha [K04467; EC 2.7.11.10]
NLK (136565135): nemo like kinase [K04468; EC 2.7.11.24]
NFKB2 (136559440): nuclear factor of kappa light polypeptide gene enhancer in B-cells 2 [K04469]
IL1B (136567730): interleukin 1 beta [K04519]
INS (136558430): insulin [K04526]
TGFBR1 (136561435): TGF-beta receptor type-1 [K04674; EC 2.7.11.30]
IL1RAP (136560785): interleukin 1 receptor accessory protein [K04723]
MYD88 (136560518): myeloid differentiation primary response protein MyD88 [K04729]
IRAK4 (136556560): interleukin-1 receptor-associated kinase 4 [K04733; EC 2.7.11.1]
RELA (136570181): transcription factor p65 [K04735]
CACNA1B (136564564): voltage-dependent calcium channel N type alpha-1B [K04849]
CACNA1C (136557246): voltage-dependent calcium channel L type alpha-1C [K04850]
CACNA1D (136561825): voltage-dependent calcium channel L type alpha-1D [K04851]
CACNA1E (136560391): voltage-dependent calcium channel R type alpha-1E [K04852]
CACNA1G (136566423): voltage-dependent calcium channel T type alpha-1G [K04854]
CACNA1S (136566324): voltage-dependent calcium channel L type alpha-1S [K04857]
CACNA2D3 (136561601): voltage-dependent calcium channel alpha-2/delta-3 [K04860]
CACNG1 (136566639): voltage-dependent calcium channel gamma-1 [K04866]
CACNG3 (136563617): voltage-dependent calcium channel gamma-3 [K04868]
CACNG5 (136566637): voltage-dependent calcium channel gamma-5 [K04870]
ERBB2 (136567190): receptor tyrosine-protein kinase erbB-2 [K05083; EC 2.7.10.1]
ERBB3 (136567842): receptor tyrosine-protein kinase erbB-3 [K05084; EC 2.7.10.1]
ERBB4 (136558999): receptor tyrosine-protein kinase erbB-4 [K05085; EC 2.7.10.1]
IGF1R (136562375): insulin-like growth factor 1 receptor [K05087; EC 2.7.10.1]
PDGFRB (136563010): platelet-derived growth factor receptor beta [K05089; EC 2.7.10.1]
CSF1R (136562860): macrophage colony-stimulating factor 1 receptor [K05090; EC 2.7.10.1]
KIT (136555600): proto-oncogene tyrosine-protein kinase Kit [K05091; EC 2.7.10.1]
FLT3 (136571392): fms-related tyrosine kinase 3 [K05092; EC 2.7.10.1]
FGFR2 (136559194): fibroblast growth factor receptor 2 [K05093; EC 2.7.10.1]
FGFR3 (136555749): fibroblast growth factor receptor 3 [K05094; EC 2.7.10.1]
FGFR4 (136562851): fibroblast growth factor receptor 4 [K05095; EC 2.7.10.1]
FLT1 (136553383): FMS-like tyrosine kinase 1 [K05096; EC 2.7.10.1]
136562532: FMS-like tyrosine kinase 1 [K05096; EC 2.7.10.1]
FLT4 (136562881): FMS-like tyrosine kinase 4 [K05097; EC 2.7.10.1]
KDR (136556045): kinase insert domain protein receptor [K05098; EC 2.7.10.1]
MET (136557027): proto-oncogene tyrosine-protein kinase Met [K05099; EC 2.7.10.1]
EPHA2 (136565312): Eph receptor A2 [K05103; EC 2.7.10.1]
TEK (136568686): endothelial-specific receptor tyrosine kinase [K05121; EC 2.7.10.1]
RET (136559252): proto-oncogene tyrosine-protein kinase Ret [K05126; EC 2.7.10.1]
VEGFA (136554546): vascular endothelial growth factor A [K05448]
VEGFC (136556012): vascular endothelial growth factor C/D [K05449]
VEGFD (136571278): vascular endothelial growth factor C/D [K05449]
PDGFC (136555997): platelet derived growth factor C/D [K05450]
PDGFD (136570297): platelet derived growth factor C/D [K05450]
CSF1 (136566188): macrophage colony-stimulating factor 1 [K05453]
IGF1 (136556755): insulin-like growth factor 1 [K05459]
HGF (136557124): hepatocyte growth factor [K05460]
KITLG (136556456): KIT ligand [K05461]
EFNA2 (136567034): ephrin-A [K05462]
EFNA1 (136568078): ephrin-A [K05462]
EFNA4 (136568079): ephrin-A [K05462]
EFNA3 (136568084): ephrin-A [K05462]
EFNA5 (136568796): ephrin-A [K05462]
ANGPT1 (136555010): angiopoietin 1 [K05465]
ANGPT2 (136554917): angiopoietin 2 [K05466]
ANGPT4 (136563869): angiopoietin 4 [K05467]
PPP3R1 (136554405): serine/threonine-protein phosphatase 2B regulatory subunit [K06268]
IKBKB (136567611): inhibitor of nuclear factor kappa-B kinase subunit beta [K07209; EC 2.7.11.10]
IKBKG (136570004): inhibitor of nuclear factor kappa-B kinase subunit gamma [K07210]
KRAS (136557374): GTPase KRas [K07827]
NRAS (136566367): GTPase NRas [K07828]
RRAS2 (136557595): Ras-related protein R-Ras2 [K07830]
MRAS (136558872): Ras-related protein M-Ras [K07831]
RAP1B (136556697): Ras-related protein Rap-1B [K07836]
RAC2 (136556454): Ras-related C3 botulinum toxin substrate 2 [K07860]
RAPGEF2 (136555510): Rap guanine nucleotide exchange factor 2 [K08018]
NF1 (136564967): neurofibromin 1 [K08052]
RASA2 (136560736): Ras GTPase-activating protein 2 [K08053]
AREG (136555857): amphiregulin [K09782]
RASGRF2 (136568873): Ras-specific guanine nucleotide-releasing factor 2 [K12326]
RASGRP3 (136554588): RAS guanyl-releasing protein 3 [K12362]
TGFB2 (136554447): transforming growth factor beta-2 [K13376]
TGFB3 (136557526): transforming growth factor beta-3 [K13377]
IGF2 (136558075): insulin-like growth factor 2 [K13769]
136557477: cytosolic phospholipase A2 epsilon-like [K16342; EC 3.1.1.4]
PGF (136557850): placenta growth factor [K16859]
NFATC3 (136561280): nuclear factor of activated T-cells, cytoplasmic 3 [K17333]
DUSP3 (136567343): dual specificity protein phosphatase 3 [K17614; EC 3.1.3.16, 3.1.3.48]
PTPN5 (136557697): tyrosine-protein phosphatase non-receptor type 5 [K18018; EC 3.1.3.48]
FGF1 (136562898): fibroblast growth factor 1 [K18496]
PRKCB (136563464): classical protein kinase C beta type [K19662; EC 2.7.11.13]
DUSP1 (136562940): dual specificity protein phosphatase 1 [K21278; EC 3.1.3.16, 3.1.3.48]
DUSP6 (136556540): dual specificity protein phosphatase 6 [K21946; EC 3.1.3.16, 3.1.3.48]
FGF23 (136557271): fibroblast growth factor 23 [K22428]
ARTN (136559911): artemin [K25415]
